Organism: Catenibacterium mitsuokai DSM 15897, genome GCF_025148785.1 (Erysipelotrichia); 22 of 26 orthologous groups of one pathway present.

- AlaS, Alanyl-tRNA synthetase (COG0013; EC 6.1.1.7): NQ499_RS04095 (WP_006506264.1, 868 aa)
  tRNA(Ala) + L-alanine + ATP = L-alanyl-tRNA(Ala) + AMP + diphosphate
- AsnS, Aspartyl/asparaginyl-tRNA synthetase (COG0017; EC 6.1.1.22): NQ499_RS04290 (WP_006506920.1, 461 aa)
  tRNA(Asn) + L-asparagine + ATP = L-asparaginyl-tRNA(Asn) + AMP + diphosphate + H(+)
- ArgS, Arginyl-tRNA synthetase (COG0018; EC 6.1.1.19): NQ499_RS01820 (WP_040389783.1, 553 aa)
  tRNA(Arg) + L-arginine + ATP = L-arginyl-tRNA(Arg) + AMP + diphosphate
- AspS, Aspartyl-tRNA synthetase (COG0173; EC 6.1.1.12): NQ499_RS07735 (WP_040389693.1, 588 aa)
  tRNA(Asp) + L-aspartate + ATP = L-aspartyl-tRNA(Asp) + AMP + diphosphate
- CysS, Cysteinyl-tRNA synthetase (COG0215; EC 6.1.1.16): NQ499_RS03100 (WP_040389882.1, 447 aa)
  tRNA(Cys) + L-cysteine + ATP = L-cysteinyl-tRNA(Cys) + AMP + diphosphate
- GatA, Asp-tRNAAsn/Glu-tRNAGln amidotransferase A subunit or related amidase (COG0154; EC 6.3.5.7): NQ499_RS05180 (WP_006506604.1, 480 aa)
  L-glutamyl-tRNA(Gln) + L-glutamine + ATP + H2O = L-glutaminyl-tRNA(Gln) + L-glutamate + ADP + phosphate + H(+)
- GatB, Asp-tRNAAsn/Glu-tRNAGln amidotransferase B subunit (COG0064): NQ499_RS05185 (WP_006506603.1, 477 aa)
- GatC, Asp-tRNAAsn/Glu-tRNAGln amidotransferase C subunit (COG0721): NQ499_RS05175 (WP_006506605.1, 96 aa)
- GRS1, Glycyl-tRNA synthetase (COG0423; EC 6.1.1.14): NQ499_RS11255 (WP_006505512.1, 458 aa)
  tRNA(Gly) + glycine + ATP = glycyl-tRNA(Gly) + AMP + diphosphate
- HisS, Histidyl-tRNA synthetase (COG0124; EC 6.1.1.21): NQ499_RS07740 (WP_040389694.1, 426 aa)
  tRNA(His) + L-histidine + ATP = L-histidyl-tRNA(His) + AMP + diphosphate + H(+)
- IleS, Isoleucyl-tRNA synthetase (COG0060; EC 6.1.1.5): NQ499_RS04860 (WP_040389717.1, 919 aa)
  tRNA(Ile) + L-isoleucine + ATP = L-isoleucyl-tRNA(Ile) + AMP + diphosphate
- LeuS, Leucyl-tRNA synthetase (COG0495; EC 6.1.1.4): NQ499_RS03850 (WP_040390069.1, 798 aa)
  tRNA(Leu) + L-leucine + ATP = L-leucyl-tRNA(Leu) + AMP + diphosphate
- LysU, Lysyl-tRNA synthetase (class II) (COG1190; EC 6.1.1.6): NQ499_RS01020 (WP_006505378.1, 494 aa)
  tRNA(Lys) + L-lysine + ATP = L-lysyl-tRNA(Lys) + AMP + diphosphate
- MetG, Methionyl-tRNA synthetase (COG0143; EC 6.1.1.10): NQ499_RS13210 (WP_006504450.1, 642 aa)
  tRNA(Met) + L-methionine + ATP = L-methionyl-tRNA(Met) + AMP + diphosphate
- PheS, Phenylalanyl-tRNA synthetase alpha subunit (COG0016; EC 6.1.1.20): NQ499_RS09320 (WP_040389820.1, 344 aa)
  tRNA(Phe) + L-phenylalanine + ATP = L-phenylalanyl-tRNA(Phe) + AMP + diphosphate + H(+)
- PheT, Phenylalanyl-tRNA synthetase beta subunit (COG0072; EC 6.1.1.20): NQ499_RS09315 (WP_006505466.1, 795 aa)
  tRNA(Phe) + L-phenylalanine + ATP = L-phenylalanyl-tRNA(Phe) + AMP + diphosphate + H(+)
- ProS, Prolyl-tRNA synthetase (COG0442; EC 6.1.1.15): NQ499_RS09095 (WP_006505249.1, 479 aa)
  tRNA(Pro) + L-proline + ATP = L-prolyl-tRNA(Pro) + AMP + diphosphate
- SerS, Seryl-tRNA synthetase (COG0172; EC 6.1.1.11): NQ499_RS00050 (WP_006505014.1, 428 aa)
  (1) tRNA(Ser) + L-serine + ATP = L-seryl-tRNA(Ser) + AMP + diphosphate + H(+). (2) tRNA(Sec) + L-serine + ATP = L-seryl-tRNA(Sec) + AMP + diphosphate + H(+)
- TrpS, Tryptophanyl-tRNA synthetase (COG0180; EC 6.1.1.2): NQ499_RS10725 (WP_040389680.1, 333 aa)
  tRNA(Trp) + L-tryptophan + ATP = L-tryptophyl-tRNA(Trp) + AMP + diphosphate + H(+)
- TyrS, Tyrosyl-tRNA synthetase (COG0162; EC 6.1.1.1): NQ499_RS07660 (WP_006504360.1, 408 aa)
  tRNA(Tyr) + L-tyrosine + ATP = L-tyrosyl-tRNA(Tyr) + AMP + diphosphate + H(+)
- ThrS, Threonyl-tRNA synthetase (COG0441; EC 6.1.1.3): NQ499_RS09915 (WP_006504909.1, 585 aa)
  tRNA(Thr) + L-threonine + ATP = L-threonyl-tRNA(Thr) + AMP + diphosphate + H(+)
- ValS, Valyl-tRNA synthetase (COG0525; EC 6.1.1.9): NQ499_RS07595 (WP_202898353.1, 877 aa)
  tRNA(Val) + L-valine + ATP = L-valyl-tRNA(Val) + AMP + diphosphate
Not found in this genome: GlyS (COG0751), GlyQ (COG0752), LysS (COG1384), SepRS (COG2024)

Pathway or system: Aminoacyl-tRNA synthetases.
